AGORA2 Cutibacterium acnes PA 15 2 L1: Terpenoid backbone biosynthesis
Organism: Cutibacterium acnes PA 15 2 L1
15 reactions and 7 genes.

1. 1-deoxy-D-xylulose 5-phosphate synthase, EC 4.1.3.37
   Glyceraldehyde 3-phosphate + H+ + Pyruvate => CO2 + 1-deoxy-D-xylulose 5-phosphate  (cytosol)
   Genes: Cutibacterium_acnes_PA_15_2_L1__.RAST.CDS.1130
   MetaNetX MNXR55306

2. 1-deoxy-D-xylulose reductoisomerase, reversible, EC 1.1.1.267
   1-deoxy-D-xylulose 5-phosphate + H+ + NADPH <=> 2-C-methyl-D-erythritol 4-phosphate + NADP+  (cytosol)
   Genes: Cutibacterium_acnes_PA_15_2_L1__.RAST.CDS.1616
   MetaNetX MNXR1818

3. 2-C-methyl-D-erythritol 4-phosphate cytidylyltransferase, EC 2.7.7.60
   2-C-methyl-D-erythritol 4-phosphate + CTP + H+ => 4-(cytidine 5-diphospho)-2-C-methyl-D-erythritol + Diphosphate  (cytosol)
   Genes: Cutibacterium_acnes_PA_15_2_L1__.RAST.CDS.406
   MetaNetX MNXR69431

4. 4-(cytidine 5-diphospho)-2-C-methyl-D-erythritol kinase, EC 2.7.1.148
   4-(cytidine 5-diphospho)-2-C-methyl-D-erythritol + ATP => 2-phospho-4-(cytidine 5-diphospho)-2-C-methyl-D-erythritol + ADP + H+  (cytosol)
   Genes: Cutibacterium_acnes_PA_15_2_L1__.RAST.CDS.585
   MetaNetX MNXR1102

5. 2-C-methyl-D-erythritol 2,4-cyclodiphosphate synthase, EC 4.6.1.12
   2-phospho-4-(cytidine 5-diphospho)-2-C-methyl-D-erythritol => 2-C-methyl-D-erythritol 2,4-cyclodiphosphate + CMP  (cytosol)
   MetaNetX MNXR3474

6. 2C-methyl-D-erythritol 2,4 cyclodiphosphate dehydratase, EC 1.17.7.1
   2-C-methyl-D-erythritol 2,4-cyclodiphosphate + NADH => 1-hydroxy-2-methyl-2-(E)-butenyl 4-diphosphate + H2O + NAD+  (cytosol)
   Genes: Cutibacterium_acnes_PA_15_2_L1__.RAST.CDS.1612
   MetaNetX MNXR55700

7. 1-hydroxy-2-methyl-2-(E)-butenyl 4-diphosphate reductase (dmpp), EC 1.17.1.2
   1-hydroxy-2-methyl-2-(E)-butenyl 4-diphosphate + H+ + NADH => Dimethylallyl diphosphate + H2O + NAD+  (cytosol)
   Genes: Cutibacterium_acnes_PA_15_2_L1__.RAST.CDS.633
   MetaNetX MNXR68731

8. 4-hydroxy-3-methylbut-2-enyl diphosphate reductase (NADP), reversible, EC 1.17.1.2
   1-hydroxy-2-methyl-2-(E)-butenyl 4-diphosphate + H+ + NADPH <=> Dimethylallyl diphosphate + H2O + NADP+  (cytosol)
   Genes: Cutibacterium_acnes_PA_15_2_L1__.RAST.CDS.633
   MetaNetX MNXR71767

9. 1-hydroxy-2-methyl-2-(E)-butenyl 4-diphosphate reductase (ipdp), EC 1.17.1.2
   1-hydroxy-2-methyl-2-(E)-butenyl 4-diphosphate + H+ + NADH => H2O + Isopentenyl diphosphate + NAD+  (cytosol)
   Genes: Cutibacterium_acnes_PA_15_2_L1__.RAST.CDS.633
   MetaNetX MNXR55660

10. geranylgeranyltranstransferase, EC 2.5.1.81
   2-trans,6-trans,10-trans-geranylgeranyl diphosphate(3-) + Isopentenyl diphosphate => all-trans-Pentaprenyl diphosphate + Diphosphate  (cytosol)
   Genes: Cutibacterium_acnes_PA_15_2_L1__.RAST.CDS.2006
   MetaNetX MNXR71442

11. trans-pentaprenyltranstransferase, EC 2.5.1.90
   Isopentenyl diphosphate + all-trans-Pentaprenyl diphosphate => all-trans-Hexaprenyl diphosphate + Diphosphate  (cytosol)
   Genes: Cutibacterium_acnes_PA_15_2_L1__.RAST.CDS.2006
   MetaNetX MNXR74519

12. trans-hexaprenyltranstransferase, EC 2.5.1.30
   all-trans-Hexaprenyl diphosphate + Isopentenyl diphosphate => all-trans-Heptaprenyl diphosphate + Diphosphate  (cytosol)
   Genes: Cutibacterium_acnes_PA_15_2_L1__.RAST.CDS.2006
   MetaNetX MNXR69238

13. all-trans-Heptaprenyltransferase, EC 2.5.1.90
   all-trans-Heptaprenyl diphosphate + Isopentenyl diphosphate => all-trans-Octaprenyl diphosphate + Diphosphate  (cytosol)
   Genes: Cutibacterium_acnes_PA_15_2_L1__.RAST.CDS.2006
   MetaNetX MNXR74518

14. All-trans-Octaprenyltransferase
   Isopentenyl diphosphate + all-trans-Octaprenyl diphosphate => all-trans-Nonaprenyl diphosphate; solanesyl diphosphate + Diphosphate  (cytosol)
   Genes: Cutibacterium_acnes_PA_15_2_L1__.RAST.CDS.2006
   MetaNetX MNXR75035

15. isopentenyl-diphosphateNAD(P)+ oxidoreductase, EC 1.17.1.2
   1-hydroxy-2-methyl-2-(E)-butenyl 4-diphosphate + H+ + NADPH => H2O + Isopentenyl diphosphate + NADP+  (cytosol)
   Genes: Cutibacterium_acnes_PA_15_2_L1__.RAST.CDS.633
   MetaNetX MNXR57060